16S rRNA modification in Methanohalobium evestigatum Z-7303

Genome GCF_000196655.1 (Euryarchaeota); 7 of 16 orthologous groups present.

- RsmA, 16S rRNA A1518 and A1519 N6-dimethyltransferase RsmA/KsgA/DIM1 (COG0030; EC 2.1.1.182): METEV_RS08160 (WP_013195042.1, 269 aa)
  adenosine(1518)/adenosine(1519) in 16S rRNA + 4 S-adenosyl-L-methionine = N(6)-dimethyladenosine(1518)/N(6)-dimethyladenosine(1519) in 16S rRNA + 4 S-adenosyl-L-homocysteine + 4 H(+)
- RsmB, 16S rRNA C967 or C1407 C5-methylase, RsmB/RsmF family (COG0144; EC 2.1.1.176): METEV_RS09965 (WP_013195380.1, 292 aa)
  cytidine(967) in 16S rRNA + S-adenosyl-L-methionine = 5-methylcytidine(967) in 16S rRNA + S-adenosyl-L-homocysteine + H(+)
- IMP4, rRNA maturation protein Rpf1 (COG2136): METEV_RS02965 (WP_013194071.1, 157 aa)
- Nop10, rRNA maturation protein Nop10 (COG2260): METEV_RS09940 (WP_013195377.1, 55 aa)
- Tsr3, rRNA processing protein Tsr3, pseudoU aminocarboxypropyltransferase (COG2042; EC 2.5.1.-): METEV_RS08340 (WP_013195077.1, 173 aa)
- GAR1, rRNA processing protein Gar1 (COG3277): METEV_RS01635 (WP_013193821.1, 86 aa)
- RlmE, 16S rRNA U1369 methylase RlmE/FtsJ (COG0293): METEV_RS04000 (WP_013194277.1, 255 aa)
Not found in this genome: RsmC (COG2813), RsmD (COG0742), RsmE (COG1385), RsmG (COG0357), RmsH (COG0275), RsmI (COG0313), RimM (COG0806), RsuA (COG1187), YbeY (COG0319)
